Organism: Magnolia biondii
Source: MapMan bin assignment (PLAZA 5.0)

Genes assigned to this bin (1):
- MBI07_g16923_MAGBIO

MapMan bin: Amino acid metabolism > degradation > threonine > threonine aldolase
Identifier: 4.2.5.1
Parent bin: Amino acid metabolism > degradation > threonine
